Protein lipoylation via exogenous pathway in Diplodia corticola

Class: Protein modification. Proteins placed by automatic annotation (unreviewed entries).

Other members. Genes: BKCO1_1300024 (A0A1J9S985)
